Oleispira_sp__MAG_01__testmultiplegenomes_RAST_fbamodel_SEED_model (TheMEMOLab/SalmonMicrobialGenomeAtlas_SMGA): molybdenum cofactor biosynthesis
Organism: Oleispira sp.
5 reactions and 5 genes.
The model file names no subsystems; reactions are grouped by the subsystem or pathway that their identifiers have in BiGG, VMH, KEGG or MetaCyc, so a group may be only a fragment of its pathway.

1. adenylyltransferase and sulfurtransferase MOCS3, EC 2.7.7.80
   PPi + Carboxyadenylated-MPT-synthases → ATP + MPT Synthases  (cytosol_0)
   Genes: Oleispira_sp._MAG_01__testmultiplegenomes.RAST.CDS.473

2. thiocarboxylated molybdopterin synthase cyclic pyranopterin monophosphate sulfurtransferase, EC 2.8.1.12
   Molybdopterin + 2 MPT Synthases → H2O + 8-amino-2,12,12-trihydroxy-4,4a,5a,6,9,10,11,11a,12,12a-decahydro-[1,3,2]dioxaphosphinino[4',5':5,6]pyrano[3,2-g]pteridine 2-oxide + 2 Thiocarboxylated-MPT-synthases  (cytosol_0)
   Genes: Oleispira_sp._MAG_01__testmultiplegenomes.RAST.CDS.1682

3. rxn45996_c0, EC 4.6.1.17
   H2O + (8S)-3',8-cyclo-7,8-dihydroguanosine 5'-triphosphate ⇌ PPi + 8-amino-2,12,12-trihydroxy-4,4a,5a,6,9,10,11,11a,12,12a-decahydro-[1,3,2]dioxaphosphinino[4',5':5,6]pyrano[3,2-g]pteridine 2-oxide  (cytosol_0)
   Genes: Oleispira_sp._MAG_01__testmultiplegenomes.RAST.CDS.1727

4. rxn45425_c0, EC 4.1.99.22
   S-Adenosyl-L-methionine + GTP + A(H2) ⇌ L-Methionine + H+ + 5'-Deoxyadenosine + an oxidized electron carrier + (8S)-3',8-cyclo-7,8-dihydroguanosine 5'-triphosphate  (cytosol_0)
   Genes: Oleispira_sp._MAG_01__testmultiplegenomes.RAST.CDS.3421

5. adenylyl molybdopterin molybdate molybdate transferase AMP forming, EC 2.10.1.1
   H+ + Molybdate + 5'-O-{[({[(5aR,8R,9aR)-2-amino-4-oxo-6-sulfanyl-7-sulfido-3,5,5a,8,9a,10-hexahydro-4H-pyrano[3,2-g]pteridin-8-yl]methoxy}phosphinato)oxy]phosphinato}adenosine → H2O + AMP + Mo-molybdopterin  (cytosol_0)
   Genes: Oleispira_sp._MAG_01__testmultiplegenomes.RAST.CDS.1729

Genes: Oleispira_sp._MAG_01__testmultiplegenomes.RAST.CDS.473, Oleispira_sp._MAG_01__testmultiplegenomes.RAST.CDS.3421, Oleispira_sp._MAG_01__testmultiplegenomes.RAST.CDS.1727, Oleispira_sp._MAG_01__testmultiplegenomes.RAST.CDS.1729, Oleispira_sp._MAG_01__testmultiplegenomes.RAST.CDS.1682